Fatty acid beta-oxidation in Pectobacterium carotovorum subsp. carotovorum PC1

Class: Lipid metabolism. Proteins placed by automatic annotation (unreviewed entries).

Member: enoyl-CoA hydratase (EC 4.2.1.17); 3-hydroxyacyl-CoA dehydrogenase (EC 1.1.1.35); 3-hydroxybutyryl-CoA epimerase (EC 5.1.2.3); Delta(3)-Delta(2)-enoyl-CoA isomerase (EC 5.3.3.8). Genes: fadB (PC1_4044, C6DI65)
  a (3S)-3-hydroxyacyl-CoA = a (2E)-enoyl-CoA + H2O [RHEA:16105]
  a (3S)-3-hydroxyacyl-CoA + NAD(+) = a 3-oxoacyl-CoA + NADH + H(+) [RHEA:22432]
  a 4-saturated-(3S)-3-hydroxyacyl-CoA = a (3E)-enoyl-CoA + H2O [RHEA:20724]
  (3S)-3-hydroxybutanoyl-CoA = (3R)-3-hydroxybutanoyl-CoA [RHEA:21760]
  a (3E)-enoyl-CoA = a 4-saturated (2E)-enoyl-CoA [RHEA:45228]
  a (3Z)-enoyl-CoA = a 4-saturated (2E)-enoyl-CoA [RHEA:45900]
Member: long-chain-acyl-CoA dehydrogenase (EC 1.3.8.8); medium-chain acyl-CoA dehydrogenase (EC 1.3.8.7). Genes: PC1_3297 (C6DCY8)
  a long-chain 2,3-saturated fatty acyl-CoA + oxidized [electron-transfer flavoprotein] + H(+) = a long-chain (2E)-enoyl-CoA + reduced [electron-transfer flavoprotein] [RHEA:17721]
  a medium-chain 2,3-saturated fatty acyl-CoA + oxidized [electron-transfer flavoprotein] + H(+) = a medium-chain (2E)-enoyl-CoA + reduced [electron-transfer flavoprotein] [RHEA:14477]
